2-deoxy-D-ribose 1-phosphate degradation in Pectinatus brassicae

Class: Carbohydrate degradation. Proteins placed by automatic annotation (unreviewed entries).

Sub-pathway: D-glyceraldehyde 3-phosphate and acetaldehyde from 2-deoxy-alpha-D-ribose 1-phosphate
Step 2 of 2: deoxyribose-phosphate aldolase (EC 4.1.2.4). Genes: deoC (HNR32_001372, A0A840UTS4)
  2-deoxy-D-ribose 5-phosphate = D-glyceraldehyde 3-phosphate + acetaldehyde [RHEA:12821]
